Tetrahydrofolate interconversion in Halomonas elongata DSM 2581

Class: One-carbon metabolism. Proteins placed by automatic annotation (unreviewed entries).

Member: glycine hydroxymethyltransferase (EC 2.1.2.1). Genes: glyA2 (HELO_3449, E1V6V4), glyA1 (HELO_3598, E1V7P4)
  (6R)-5,10-methylene-5,6,7,8-tetrahydrofolate + glycine + H2O = (6S)-5,6,7,8-tetrahydrofolate + L-serine [RHEA:15481]
Member: methylenetetrahydrofolate reductase (NADH) (EC 1.5.1.54); methylenetetrahydrofolate reductase [NAD(P)H] (EC 1.5.1.20). Genes: metF (HELO_1204, E1V538), HELO_2353 (E1VBW7)
  (6S)-5-methyl-5,6,7,8-tetrahydrofolate + NAD(+) = (6R)-5,10-methylene-5,6,7,8-tetrahydrofolate + NADH + H(+) [RHEA:19821]
Member: formate--tetrahydrofolate ligase (EC 6.3.4.3). Genes: fhs (HELO_2461, E1VCJ0)
  (6S)-5,6,7,8-tetrahydrofolate + formate + ATP = (6R)-10-formyltetrahydrofolate + ADP + phosphate [RHEA:20221]
Member: methylenetetrahydrofolate dehydrogenase (NADP(+)) (EC 1.5.1.5); methenyltetrahydrofolate cyclohydrolase (EC 3.5.4.9). Genes: folD (HELO_2344, E1VBV8)
  (6R)-5,10-methylene-5,6,7,8-tetrahydrofolate + NADP(+) = (6R)-5,10-methenyltetrahydrofolate + NADPH [RHEA:22812]
  (6R)-5,10-methenyltetrahydrofolate + H2O = (6R)-10-formyltetrahydrofolate + H(+) [RHEA:23700]
